Organism: Methylobacterium tarhaniae. Proteins placed by automatic annotation (unreviewed entries).

Sub-pathway: malonyl-CoA from acetyl-CoA
Step 1 of 1: acetyl-CoA carboxytransferase (EC 2.1.3.15). Genes: accD (VQ03_20090, A0A0J6ST24), accA (VQ03_17995, A0A0J6SXM5)
  N(6)-carboxybiotinyl-L-lysyl-[protein] + acetyl-CoA = N(6)-biotinyl-L-lysyl-[protein] + malonyl-CoA [RHEA:54728]

Pathway: malonyl-CoA biosynthesis (lipid metabolism) in Methylobacterium tarhaniae.
